Organism: Schrenkiella parvula
Source: MapMan bin assignment (PLAZA 5.0)

Genes assigned to this bin (2):
- Sp1g24370
- Sp4g16070

MapMan bin: RNA processing > pre-mRNA splicing > spliceosome assembly and disassembly > RNA helicase activities > RNA helicase (Prp28)
Identifier: 16.2.7.1.3
Parent bin: RNA processing > pre-mRNA splicing > spliceosome assembly and disassembly > RNA helicase activities
